# Phytohormone action > strigolactone > perception and signal transduction

Organism: Trifolium pratense
Source: MapMan bin assignment (PLAZA 5.0)

Phytohormone action > strigolactone > perception and signal transduction > receptor protein (D14) (1):
TPR.G3785

Phytohormone action > strigolactone > perception and signal transduction > signal transducer (MAX2) (1):
- TPR.G4345

Phytohormone action > strigolactone > perception and signal transduction > signal modulator (SMXL) (8):
- TPR.G10381
- TPR.G11215
- TPR.G19788
- TPR.G21170
- TPR.G29604
- TPR.G31861
- TPR.G5360
- TPR.G5385

Phytohormone action > strigolactone > perception and signal transduction > signal transducer (KUF1) (1):
- TPR.G17256

Phytohormone action > strigolactone > perception and signal transduction > signal transducer (DLK2) (2):
- TPR.G11939
- TPR.G31452

Identifier: 11.9.2
Parent bin: Phytohormone action > strigolactone
Child terms with annotated genes: Phytohormone action > strigolactone > perception and signal transduction > receptor protein (D14) (1); Phytohormone action > strigolactone > perception and signal transduction > signal transducer (MAX2) (1); Phytohormone action > strigolactone > perception and signal transduction > signal modulator (SMXL) (8); Phytohormone action > strigolactone > perception and signal transduction > signal transducer (KUF1) (1); Phytohormone action > strigolactone > perception and signal transduction > signal transducer (DLK2) (2)
